A KEGG organism pathway
Organism: Sinomonas atrocyanea (Prokaryotes > Bacteria > Actinomycetota > Sinomonas)
Projected from a reference pathway through KEGG orthologs, so not all of it need apply to this organism.

[Reaction sequence 1]
(1) UDP => dUDP. dUDP + Thioredoxin disulfide + H2O <=> Thioredoxin + UDP (R02018, EC 1.17.4.1). Catalysed by ribonucleoside-diphosphate reductase alpha chain: SA2016_2290; ribonucleoside-diphosphate reductase beta chain: SA2016_2289.
(2) dUDP <=> dUTP. ATP + dUDP <=> ADP + dUTP (R02331, EC 2.7.4.6). Catalysed by nucleoside-diphosphate kinase: SA2016_2330.
(3) dUTP => dUMP. dUTP + H2O <=> dUMP + Diphosphate (R02100, EC 3.6.1.23). Catalysed by dUTP diphosphatase: SA2016_1869.
(4) dUMP => dTMP. dUMP + 5,10-Methylenetetrahydrofolate <=> Dihydrofolate + dTMP (R02101, EC 2.1.1.45). Catalysed by thymidylate synthase: SA2016_3070.
(5) dTMP => dTDP. ATP + dTMP <=> ADP + dTDP (R02094, EC 2.7.4.9). Catalysed by dTMP kinase: SA2016_0769.
(6) dTDP <=> dTTP. ATP + dTDP <=> ADP + dTTP (R02093, EC 2.7.4.6). Catalysed by nucleoside-diphosphate kinase: SA2016_2330.

[Reaction sequence 2]
(1) UMP <=> UDP. ATP + UMP <=> ADP + UDP (R00158, EC 2.7.4.22). Catalysed by uridylate kinase: SA2016_1609.
(2) UDP <=> UTP. ATP + UDP <=> ADP + UTP (R00156, EC 2.7.4.6). Catalysed by nucleoside-diphosphate kinase: SA2016_2330.
(3) UTP => CTP. ATP + UTP + Ammonia <=> ADP + Orthophosphate + CTP (R00571, EC 6.3.4.2). Catalysed by CTP synthase: SA2016_1751. Alternatively: ATP + UTP + L-Glutamine + H2O <=> ADP + Orthophosphate + CTP + L-Glutamate (R00573, EC 6.3.4.2). Catalysed by CTP synthase: SA2016_1751.
(4) CTP <=> CDP. ATP + CDP <=> ADP + CTP (R00570, EC 2.7.4.6). Catalysed by nucleoside-diphosphate kinase: SA2016_2330.

[Reaction sequence 3]
(1) ADP => dADP. dADP + Thioredoxin disulfide + H2O <=> Thioredoxin + ADP (R02017, EC 1.17.4.1). Catalysed by ribonucleoside-diphosphate reductase alpha chain: SA2016_2290; ribonucleoside-diphosphate reductase beta chain: SA2016_2289.
(2) dADP => dATP. ATP + dADP <=> ADP + dATP (R01137, EC 2.7.4.6). Catalysed by nucleoside-diphosphate kinase: SA2016_2330.
(3) New starting compound: GDP => dGDP. dGDP + Thioredoxin disulfide + H2O <=> GDP + Thioredoxin (R02019, EC 1.17.4.1). Catalysed by ribonucleoside-diphosphate reductase alpha chain: SA2016_2290; ribonucleoside-diphosphate reductase beta chain: SA2016_2289.
(4) dGDP => dGTP. ATP + dGDP <=> ADP + dGTP (R01857, EC 2.7.4.6). Catalysed by nucleoside-diphosphate kinase: SA2016_2330.
(5) New starting compound: CDP => dCDP. dCDP + Thioredoxin disulfide + H2O <=> Thioredoxin + CDP (R02024, EC 1.17.4.1). Catalysed by ribonucleoside-diphosphate reductase alpha chain: SA2016_2290; ribonucleoside-diphosphate reductase beta chain: SA2016_2289.
(6) dCDP <=> dCTP. ATP + dCDP <=> ADP + dCTP (R02326, EC 2.7.4.6). Catalysed by nucleoside-diphosphate kinase: SA2016_2330.
(7) New starting compound: UDP => dUDP. Reaction R02018 (SA2016_2290, SA2016_2289), as in step 1 of reaction sequence 1.
(8) dUDP <=> dUTP. Reaction R02331 (SA2016_2330), as in step 2 of reaction sequence 1.

[Reaction sequence 4]
(1) L-Glutamine => Carbamoyl phosphate. 2 ATP + L-Glutamine + HCO3- + H2O <=> 2 ADP + Orthophosphate + L-Glutamate + Carbamoyl phosphate (R00575, EC 6.3.5.5). Catalysed by carbamoyl-phosphate synthase large subunit: SA2016_2142; carbamoyl-phosphate synthase small subunit: SA2016_2143.
(2) Carbamoyl phosphate => N-Carbamoyl-L-aspartate. Carbamoyl phosphate + L-Aspartate <=> Orthophosphate + N-Carbamoyl-L-aspartate (R01397, EC 2.1.3.2). Catalysed by aspartate carbamoyltransferase catalytic subunit: SA2016_2146.
(3) N-Carbamoyl-L-aspartate <=> (S)-Dihydroorotate. (S)-Dihydroorotate + H2O <=> N-Carbamoyl-L-aspartate (R01993, EC 3.5.2.3). Catalysed by dihydroorotase: SA2016_2145.
(4) (S)-Dihydroorotate <=> Orotate. (S)-Dihydroorotate + Quinone <=> Orotate + Hydroquinone (R01868, EC 1.3.5.2). Catalysed by dihydroorotate dehydrogenase: SA2016_2086.
(5) Orotate + 5-Phospho-alpha-D-ribose 1-diphosphate <=> Orotidine 5'-phosphate. Orotidine 5'-phosphate + Diphosphate <=> Orotate + 5-Phospho-alpha-D-ribose 1-diphosphate (R01870, EC 2.4.2.10). Catalysed by orotate phosphoribosyltransferase: SA2016_0430.
(6) Orotidine 5'-phosphate => UMP. Orotidine 5'-phosphate <=> UMP + CO2 (R00965, EC 4.1.1.23). Catalysed by orotidine-5'-phosphate decarboxylase: SA2016_2141.

[Further reactions]
  5,6-Dihydrouracil <=> 3-Ureidopropionate. 5,6-Dihydrouracil + H2O <=> 3-Ureidopropionate (R02269, EC 3.5.2.2). Catalysed by dihydropyrimidinase: SA2016_3823, SA2016_3968.
  (R)-5,6-Dihydrothymine <=> (R)-3-Ureidoisobutyrate. (R)-5,6-Dihydrothymine + H2O <=> (R)-3-Ureidoisobutyrate (R03055, EC 3.5.2.2). Catalysed by dihydropyrimidinase: SA2016_3823, SA2016_3968.
  3-Oxopropanoate => 3-Hydroxypropanoate. 3-Hydroxypropanoate + NADP+ <=> 3-Oxopropanoate + NADPH + H+ (R09289, EC 1.1.1.-). Catalysed by 3-hydroxypropanoate dehydrogenase: SA2016_0250.
  Uracil => UMP. UMP + Diphosphate <=> Uracil + 5-Phospho-alpha-D-ribose 1-diphosphate (R00966, EC 2.4.2.9). Catalysed by uracil phosphoribosyltransferase: SA2016_0611; pyrimidine operon attenuation protein / uracil phosphoribosyltransferase: SA2016_2147.
  UMP => Uridine. UMP + H2O <=> Uridine + Orthophosphate (R00963, EC 3.1.3.5). Catalysed by 5'-nucleotidase: SA2016_0433.
  dUMP => dUDP. ATP + dUMP <=> ADP + dUDP (R02098, EC 2.7.4.9). Catalysed by dTMP kinase: SA2016_0769.
  dUMP => Deoxyuridine. dUMP + H2O <=> Deoxyuridine + Orthophosphate (R02102, EC 3.1.3.5). Catalysed by 5'-nucleotidase: SA2016_0433.
  Deoxyuridine => dUMP. ATP + Deoxyuridine <=> ADP + dUMP (R02099, EC 2.7.1.21). Catalysed by thymidine kinase: SA2016_1865.
  Deoxyuridine <=> Uracil. Deoxyuridine + Orthophosphate <=> Uracil + 2-Deoxy-D-ribose 1-phosphate (R02484, EC 2.4.2.4). Catalysed by thymidine phosphorylase: SA2016_1391.
  dTMP => Thymidine. dTMP + H2O <=> Thymidine + Orthophosphate (R01569, EC 3.1.3.5). Catalysed by 5'-nucleotidase: SA2016_0433.
  Thymidine => dTMP. ATP + Thymidine <=> ADP + dTMP (R01567, EC 2.7.1.21). Catalysed by thymidine kinase: SA2016_1865.
  Thymidine <=> Thymine + 2-Deoxy-D-ribose 1-phosphate. Thymidine + Orthophosphate <=> Thymine + 2-Deoxy-D-ribose 1-phosphate (R01570, EC 2.4.2.4). Catalysed by thymidine phosphorylase: SA2016_1391.
  dTTP => dTMP. dTTP + H2O <=> dTMP + Diphosphate (R11323, EC 3.6.1.-). Catalysed by nucleoside triphosphate pyrophosphatase: SA2016_1535.
  UTP => UMP. UTP + H2O <=> UMP + Diphosphate (R00662, EC 3.6.1.-). Catalysed by nucleoside triphosphate pyrophosphatase: SA2016_1535.
  CTP => CMP. CTP + H2O <=> CMP + Diphosphate (R00515, EC 3.6.1.-). Catalysed by nucleoside triphosphate pyrophosphatase: SA2016_1535.
  Cytosine => Uracil. Cytosine + H2O <=> Uracil + Ammonia (R00974, EC 3.5.4.1). Catalysed by cytosine/creatinine deaminase: SA2016_1116.
  CMP => Cytidine. CMP + H2O <=> Cytidine + Orthophosphate (R00511, EC 3.1.3.5). Catalysed by 5'-nucleotidase: SA2016_0433.
  CMP <=> CDP. ATP + CMP <=> ADP + CDP (R00512, EC 2.7.4.25). Catalysed by CMP/dCMP kinase: SA2016_1776.
  dCMP => Deoxycytidine. dCMP + H2O <=> Deoxycytidine + Orthophosphate (R01664, EC 3.1.3.5). Catalysed by 5'-nucleotidase: SA2016_0433.
  dCMP <=> dCDP. ATP + dCMP <=> ADP + dCDP (R01665, EC 2.7.4.25). Catalysed by CMP/dCMP kinase: SA2016_1776.
  2'-Deoxy-5-hydroxymethylcytidine-5'-diphosphate => 2'-Deoxy-5-hydroxymethylcytidine-5'-triphosphate. 2'-Deoxy-5-hydroxymethylcytidine-5'-diphosphate + ATP <=> 2'-Deoxy-5-hydroxymethylcytidine-5'-triphosphate + ADP (R00139, EC 2.7.4.6). Catalysed by nucleoside-diphosphate kinase: SA2016_2330.
  Deoxycytidine => Deoxyuridine. Deoxycytidine + H2O <=> Deoxyuridine + Ammonia (R02485, EC 3.5.4.5). Catalysed by cytidine deaminase: SA2016_1390.
  dCTP => dUTP. dCTP + H2O <=> dUTP + Ammonia (R02325, EC 3.5.4.13). Catalysed by dCTP deaminase: SA2016_3529.
  Cytidine => Uridine. Cytidine + H2O <=> Uridine + Ammonia (R01878, EC 3.5.4.5). Catalysed by cytidine deaminase: SA2016_1390.
  5-Methylcytosine => Thymine. 5-Methylcytosine + H2O <=> Thymine + Ammonia (R01411, EC 3.5.4.1). Catalysed by cytosine/creatinine deaminase: SA2016_1116.

Name of this pathway: Pyrimidine metabolism - Sinomonas atrocyanea
KEGG pathway satk00240
Class: Metabolism > Nucleotide metabolism

[Modules complete in this genome]
  Pyrimidine ribonucleotide biosynthesis, UMP => UDP/UTP,CDP/CTP (M00052)
  Deoxyribonucleotide biosynthesis, ADP/GDP/CDP/UDP => dATP/dGTP/dCTP/dUTP (M00053)
  Pyrimidine deoxyribonucleotide biosynthesis, UDP => dTTP (M00938)
